Organism: Natronoarchaeum philippinense. Proteins placed by automatic annotation (unreviewed entries).

Sub-pathway: L-glutamate 5-semialdehyde from L-glutamate
Step 1 of 2: glutamate 5-kinase (EC 2.7.2.11). Genes: proB (SAMN06269185_2289, A0A285NZF3)
  L-glutamate + ATP = L-glutamyl 5-phosphate + ADP [RHEA:14877]
Step 2 of 2: glutamate-5-semialdehyde dehydrogenase (EC 1.2.1.41). Genes: proA (SAMN06269185_2290, A0A285NZF4)
  L-glutamate 5-semialdehyde + phosphate + NADP(+) = L-glutamyl 5-phosphate + NADPH + H(+) [RHEA:19541]

Sub-pathway: L-proline from L-glutamate 5-semialdehyde
Step 1 of 1: pyrroline-5-carboxylate reductase (EC 1.5.1.2). Genes: proC (SAMN06269185_2288, A0A285NZH9)
  L-proline + NAD(+) = (S)-1-pyrroline-5-carboxylate + NADH + 2 H(+) [RHEA:14105]
  L-proline + NADP(+) = (S)-1-pyrroline-5-carboxylate + NADPH + 2 H(+) [RHEA:14109]

Pathway: L-proline biosynthesis (amino-acid biosynthesis) in Natronoarchaeum philippinense.
